Carbohydrate-active enzymes of one genome, by CAZy family (locus or protein name [GenBank protein]).
Glycoside Hydrolases (GH) in 89 proteins; GlycosylTransferases (GT) in 44 proteins; Polysaccharide Lyases (PL) in 4 proteins; Carbohydrate Esterases (CE) in 5 proteins; Carbohydrate-Binding Modules (CBM) in 16 proteins

GH2 (3): QN242_04215 (GalA) [WOS45862.1]; QN242_14975 (GalA) [WOS43898.1]; QN242_06345 [WOS46251.1]
GH3 (7): QN242_02550 [WOS45562.1]; QN242_08460 [WOS46638.1]; QN242_06340 [WOS46250.1]; QN242_14865 (NagZ) [WOS43878.1]; QN242_11475 [WOS43260.1]; QN242_02575 [WOS47053.1]; QN242_02480 [WOS45549.1]
GH4 (1): QN242_06315 [WOS46245.1]
GH5 (5): QN242_00715 [WOS45229.1]; QN242_00725 [WOS45231.1]; QN242_00720 [WOS45230.1]; QN242_19830 [WOS44796.1]; QN242_01910 [WOS47043.1]
GH5+CBM2 (2): QN242_19120 [WOS44661.1]; QN242_19125 [WOS44662.1]
GH8 (1): QN242_17860 (BcsZ) [WOS44422.1]
GH9 (1): QN242_13665 [WOS47183.1]
GH12 (1): QN242_04425 [WOS45901.1]
GH13 (6): QN242_03705 (TreY) [WOS47068.1]; QN242_03395 (TreS) [WOS45714.1]; QN242_04510 [WOS45916.1]; QN242_08070 [WOS46566.1]; QN242_17575 [WOS47224.1]; QN242_08095 [WOS47122.1]
GH15 (3): QN242_08735 [WOS46691.1]; QN242_05665 [WOS46130.1]; QN242_20630 [WOS44949.1]
GH18 (2): QN242_06355 [WOS46253.1]; QN242_06545 [WOS47105.1]
GH19 (1): QN242_19920 (fragment) [WOS44813.1]
GH20+CBM6 (1): QN242_06350 [WOS46252.1]
GH23 (3): QN242_07850 [WOS46529.1]; QN242_19155 [WOS44668.1]; QN242_04270 [WOS47076.1]
GH23+CBM50 (2): QN242_16235 [WOS44128.1]; QN242_14145 [WOS43746.1]
GH28 (1): QN242_03985 [WOS47071.1]
GH29 (2): QN242_06250 [WOS46232.1]; QN242_06360 [WOS46254.1]
GH30 (1): QN242_19290 [WOS44694.1]
GH31 (1): QN242_11540 [WOS43270.1]
GH33 (1): QN242_06245 [WOS46231.1]
GH35 (3): QN242_06330 [WOS46248.1]; QN242_06300 [WOS46242.1]; QN242_11545 [WOS43271.1]
GH37 (1): QN242_19150 (TreA) [WOS44667.1]
GH42 (1): QN242_19285 [WOS44693.1]
GH43 (3): QN242_13775 [WOS43679.1]; QN242_00820 [WOS45250.1]; QN242_02585 [WOS47054.1]
GH43+CBM91 (1): QN242_02570 [WOS45564.1]
GH51 (1): QN242_15120 [WOS43927.1]
GH53 (2): QN242_14970 [WOS43897.1]; QN242_04045 [WOS45830.1]
GH67 (1): QN242_02560 [WOS47051.1]
GH73 (1): QN242_10720 (FlgJ) [WOS43117.1]
GH77 (1): QN242_03710 (MalQ) [WOS45770.1]
GH84 (1): QN242_19545 [WOS44742.1]
GH89 (1): QN242_04220 [WOS45863.1]
GH92 (4): QN242_03465 [WOS45726.1]; QN242_03455 [WOS45725.1]; QN242_06305 [WOS46243.1]; QN242_03385 [WOS45713.1]
GH97 (1): QN242_08080 [WOS46568.1]
GH103 (1): QN242_03990 (MltB) [WOS45821.1]
GH108 (2): QN242_09105 [WOS46761.1]; QN242_14740 [WOS43855.1]
GH113 (1): QN242_17890 [WOS47230.1]
GH121 (1): QN242_13780 (fragment) [WOS47184.1]
GH125 (1): QN242_06310 [WOS46244.1]
GH127 (1): QN242_13360 [WOS43599.1]
GH144 (1): QN242_12630 [WOS43461.1]
GH146 (1): QN242_13765 [WOS43677.1]
GH186 (1): QN242_21400 [WOS45089.1]
GHnc (4): QN242_20160 [WOS44860.1]; QN242_02620 [WOS45570.1]; QN242_15900 (MltG) [WOS44071.1]; QN242_03995 [WOS45822.1]
GHnc+GH13 (1): QN242_03390 [WOS47063.1]
GT2 (12): QN242_20675 [WOS44956.1]; QN242_15955 [WOS44081.1]; QN242_18920 [WOS44622.1]; QN242_06500 [WOS46278.1]; QN242_17870 (BcsA) [WOS44424.1]; QN242_17900 [WOS47231.1]; QN242_06105 [WOS46207.1]; QN242_03325 [WOS45702.1]; QN242_20920 [WOS45001.1]; QN242_03750 (MdoH) [WOS45778.1]; QN242_17910 [WOS44430.1]; QN242_10415 [WOS46996.1]
GT2+GT2 (1): QN242_10830 [WOS43138.1]
GT4 (10): QN242_04605 [WOS45933.1]; QN242_10380 [WOS46989.1]; QN242_18260 [WOS44495.1]; QN242_05350 [WOS46075.1]; QN242_08180 [WOS46584.1]; QN242_16355 [WOS44144.1]; QN242_10375 [WOS46988.1]; QN242_19005 [WOS44638.1]; QN242_19000 [WOS44637.1]; QN242_19030 [WOS44643.1]
GT5 (1): QN242_03725 (GlgA) [WOS45773.1]
GT9 (1): QN242_16185 [WOS47213.1]
GT19 (1): QN242_07140 (LpxB) [WOS46396.1]
GT20 (1): QN242_05660 (OtsA) [WOS46129.1]
GT26 (2): QN242_19025 [WOS44642.1]; QN242_08205 [WOS46589.1]
GT28 (1): QN242_17655 (MurG) [WOS44387.1]
GT30 (1): QN242_04620 (WaaA) [WOS45936.1]
GT41 (1): QN242_16925 [WOS44251.1]
GT51 (4): QN242_06495 (MtgA) [WOS47103.1]; QN242_15720 (PbpC) [WOS44040.1]; QN242_05000 [WOS46007.1]; QN242_06110 (MrcB) [WOS46208.1]
GT70 (1): QN242_08195 (fragment) [WOS46587.1]
GT94 (1): QN242_08185 [WOS46585.1]
GT119 (2): QN242_17660 (FtsW) [WOS44388.1]; QN242_03975 (RodA) [WOS45819.1]
GT121 (1): QN242_03320 [WOS45701.1]
GTnc (3): QN242_03315 [WOS45700.1]; QN242_17935 [WOS47232.1]; QN242_15580 [WOS44014.1]
PL1 (2): QN242_18080 [WOS44461.1]; QN242_06785 [WOS46328.1]
PL4 (1): QN242_16200 [WOS44122.1]
PLnc (1): QN242_00700 [WOS45226.1]
CE8 (1): QN242_12940 [WOS43517.1]
CE9 (1): QN242_04250 (NagA) [WOS45868.1]
CE11 (1): QN242_17625 (LpxC) [WOS44381.1]
CE20 (2): QN242_11550 [WOS43272.1]; QN242_02565 [WOS47052.1]
CBM13+CBM13+CBM13 (1): QN242_16620 [WOS44196.1]
CBM35+GH39+CBM35+CBM35 (1): QN242_15160 [WOS43935.1]
CBM48+GH13 (5): QN242_11665 (GlgX) [WOS43292.1]; QN242_03695 (GlgX) [WOS45768.1]; QN242_03720 [WOS45772.1]; QN242_03715 (TreZ) [WOS45771.1]; QN242_03400 (GlgB) [WOS45715.1]
CBM50 (3): QN242_03115 [WOS45662.1]; QN242_12025 [WOS43354.1]; QN242_03290 [WOS45695.1]

The entry described above is Xanthomonas rydalmerensis DAR34882.